Organism: Streptomyces jeddahensis. Proteins placed by automatic annotation (unreviewed entries).

Sub-pathway: pyridoxal 5'-phosphate from pyridoxine 5'-phosphate
Step 1 of 1: pyridoxal 5'-phosphate synthase (EC 1.4.3.5). Genes: pdxH_2 (STSP_45720, A0A177HMA5)
  pyridoxine 5'-phosphate + O2 = pyridoxal 5'-phosphate + H2O2 [RHEA:15149]
  pyridoxamine 5'-phosphate + O2 + H2O = pyridoxal 5'-phosphate + H2O2 + NH4(+) [RHEA:15817]

Pathway: pyridoxal 5'-phosphate salvage (cofactor metabolism) in Streptomyces jeddahensis.
